A KEGG organism pathway
Organism: Halosimplex litoreum (Prokaryotes > Archaea > Methanobacteriota > Halosimplex)
Derived from the reference map by orthology, which does not show that the pathway is active here.

Interactions and regulation (reference wiring, genes placed by orthology):
- Key: -> activation, -| inhibition, => induced expression, =| repressed expression, --- binding, -+- dissociation, ..> indirect effect, -/- lost interaction, ... state change.
- I7X12_15795 [cheA] -> I7X12_15860 [cheY]; cheB (phosphorylation)
- cheB -> I7X12_15455 [mcp] group (I7X12_15455 [mcp], I7X12_03280 [mcp], I7X12_05535 [mcp], I7X12_10045 [mcp], I7X12_11875 [mcp], I7X12_18340 [mcp], I7X12_18905 [mcp], I7X12_04855 [mcp]) (demethylation, inhibition)
- I7X12_15455 [mcp] group -> the complex of I7X12_15805 [cheW]/I7X12_03230 [cheW] + I7X12_15795 [cheA]
- I7X12_15860 [cheY] -+- I7X12_15865 [cheC]/I7X12_03820 [cheC]/I7X12_04215 [cheC]
- I7X12_15865 [cheC]/I7X12_03820 [cheC]/I7X12_04215 [cheC] --- I7X12_15870 [cheD]
- I7X12_15870 [cheD] -> I7X12_15455 [mcp] group
- I7X12_15790 [cheR] -> I7X12_15455 [mcp] group (methylation, inhibition)

Genes:
- I7X12_15455: methyl-accepting chemotaxis protein [K03406]
- I7X12_03280: methyl-accepting chemotaxis protein [K03406]
- I7X12_05535: HAMP domain-containing protein [K03406]
- I7X12_10045: HAMP domain-containing protein [K03406]
- I7X12_11875: PAS domain-containing protein [K03406]
- I7X12_18340: methyl-accepting chemotaxis protein [K03406]
- I7X12_18905: HAMP domain-containing protein [K03406]
- I7X12_04855: methyl-accepting chemotaxis protein [K03406]
- I7X12_15795: chemotaxis protein CheA [K03407; EC 2.7.13.3]
- I7X12_15805: purine-binding chemotaxis protein CheW [K03408]
- I7X12_03230: purine-binding chemotaxis protein CheW [K03408]
- I7X12_15860: response regulator [K03413]
- I7X12_15865: chemotaxis protein CheC [K03410]
- I7X12_03820: chemotaxis protein CheC [K03410]
- I7X12_04215: chemotaxis protein CheC [K03410]
- cheB (I7X12_15800): chemotaxis-specific protein-glutamate methyltransferase CheB [K03412; EC 3.1.1.61, 3.5.1.44]
- I7X12_15870: chemotaxis protein CheD [K03411; EC 3.5.1.44]
- I7X12_15790: protein-glutamate O-methyltransferase CheR [K00575; EC 2.1.1.80]

This pathway is Bacterial chemotaxis - Halosimplex litoreum.
KEGG pathway hlt02030
Class: Cellular Processes > Cell motility
